A KEGG organism pathway
Organism: Runella rosea (Prokaryotes > Bacteria > Bacteroidota > Runella)
The steps and any description are KEGG's general ones. This genome's genes are matched to them by orthology.

Reaction sequence 1:
1) UMP <=> UDP. ATP + UMP <=> ADP + UDP (R00158, EC 2.7.4.22). Catalysed by uridylate kinase: DR864_14410.
2) UDP <=> UTP. ATP + UDP <=> ADP + UTP (R00156, EC 2.7.4.6). Catalysed by nucleoside-diphosphate kinase: DR864_20620.
3) UTP => CTP. ATP + UTP + Ammonia <=> ADP + Orthophosphate + CTP (R00571, EC 6.3.4.2). Catalysed by CTP synthase: DR864_09850. Alternatively: ATP + UTP + L-Glutamine + H2O <=> ADP + Orthophosphate + CTP + L-Glutamate (R00573, EC 6.3.4.2). Catalysed by CTP synthase: DR864_09850.
4) CTP <=> CDP. ATP + CDP <=> ADP + CTP (R00570, EC 2.7.4.6). Catalysed by nucleoside-diphosphate kinase: DR864_20620.

Reaction sequence 2:
1) ADP => dADP. dADP + Thioredoxin disulfide + H2O <=> Thioredoxin + ADP (R02017, EC 1.17.4.1). Catalysed by ribonucleoside-diphosphate reductase alpha chain: DR864_14165; ribonucleoside-diphosphate reductase beta chain: DR864_24660.
2) dADP => dATP. ATP + dADP <=> ADP + dATP (R01137, EC 2.7.4.6). Catalysed by nucleoside-diphosphate kinase: DR864_20620.
3) New starting compound: GDP => dGDP. dGDP + Thioredoxin disulfide + H2O <=> GDP + Thioredoxin (R02019, EC 1.17.4.1). Catalysed by ribonucleoside-diphosphate reductase alpha chain: DR864_14165; ribonucleoside-diphosphate reductase beta chain: DR864_24660.
4) dGDP => dGTP. ATP + dGDP <=> ADP + dGTP (R01857, EC 2.7.4.6). Catalysed by nucleoside-diphosphate kinase: DR864_20620.
5) New starting compound: CDP => dCDP. dCDP + Thioredoxin disulfide + H2O <=> Thioredoxin + CDP (R02024, EC 1.17.4.1). Catalysed by ribonucleoside-diphosphate reductase alpha chain: DR864_14165; ribonucleoside-diphosphate reductase beta chain: DR864_24660.
6) dCDP <=> dCTP. ATP + dCDP <=> ADP + dCTP (R02326, EC 2.7.4.6). Catalysed by nucleoside-diphosphate kinase: DR864_20620.
7) New starting compound: UDP => dUDP. dUDP + Thioredoxin disulfide + H2O <=> Thioredoxin + UDP (R02018, EC 1.17.4.1). Catalysed by ribonucleoside-diphosphate reductase alpha chain: DR864_14165; ribonucleoside-diphosphate reductase beta chain: DR864_24660.
8) dUDP <=> dUTP. ATP + dUDP <=> ADP + dUTP (R02331, EC 2.7.4.6). Catalysed by nucleoside-diphosphate kinase: DR864_20620.

Reaction sequence 3:
1) L-Glutamine => Carbamoyl phosphate. 2 ATP + L-Glutamine + HCO3- + H2O <=> 2 ADP + Orthophosphate + L-Glutamate + Carbamoyl phosphate (R00575, EC 6.3.5.5). Catalysed by carbamoyl-phosphate synthase large subunit: DR864_03030; carbamoyl-phosphate synthase small subunit: DR864_17190.
2) Carbamoyl phosphate => N-Carbamoyl-L-aspartate. Carbamoyl phosphate + L-Aspartate <=> Orthophosphate + N-Carbamoyl-L-aspartate (R01397, EC 2.1.3.2). Catalysed by aspartate carbamoyltransferase catalytic subunit: DR864_17720.
3) N-Carbamoyl-L-aspartate <=> (S)-Dihydroorotate. (S)-Dihydroorotate + H2O <=> N-Carbamoyl-L-aspartate (R01993, EC 3.5.2.3). Catalysed by dihydroorotase: DR864_17845, DR864_19010.
4) (S)-Dihydroorotate <=> Orotate. (S)-Dihydroorotate + Quinone <=> Orotate + Hydroquinone (R01868, EC 1.3.5.2). Catalysed by dihydroorotate dehydrogenase: DR864_15395.
5) Orotate + 5-Phospho-alpha-D-ribose 1-diphosphate <=> Orotidine 5'-phosphate. Orotidine 5'-phosphate + Diphosphate <=> Orotate + 5-Phospho-alpha-D-ribose 1-diphosphate (R01870, EC 2.4.2.10). Catalysed by orotate phosphoribosyltransferase: DR864_27815.
6) Orotidine 5'-phosphate => UMP. Orotidine 5'-phosphate <=> UMP + CO2 (R00965, EC 4.1.1.23). Catalysed by orotidine-5'-phosphate decarboxylase: pyrF (DR864_17100).

Reaction sequence 4 (genes listed for only part of it):
1) UDP => dUDP. Reaction R02018 (DR864_14165, DR864_24660), as in step 7 of reaction sequence 2.
2) dUDP <=> dUTP. Reaction R02331 (DR864_20620), as in step 8 of reaction sequence 2.
3) dUTP => dUMP. Reaction R02100. No gene is listed for this step.
4) dUMP => dTMP. dUMP + 5,10-Methylenetetrahydrofolate <=> Dihydrofolate + dTMP (R02101, EC 2.1.1.45). Catalysed by thymidylate synthase: DR864_25485.
5) dTMP => dTDP. Reaction R02094. No gene is listed for this step.
6) dTDP <=> dTTP. ATP + dTDP <=> ADP + dTTP (R02093, EC 2.7.4.6). Catalysed by nucleoside-diphosphate kinase: DR864_20620.

Further reactions:
- Uracil => UMP. UMP + Diphosphate <=> Uracil + 5-Phospho-alpha-D-ribose 1-diphosphate (R00966, EC 2.4.2.9). Catalysed by uracil phosphoribosyltransferase: DR864_15415; pyrimidine operon attenuation protein / uracil phosphoribosyltransferase: DR864_03670, DR864_08910.
- UMP => Uridine. UMP + H2O <=> Uridine + Orthophosphate (R00963, EC 3.1.3.5). Catalysed by 5'-nucleotidase: DR864_02060, DR864_09890; 5'/3'-nucleotidase: DR864_24705.
- Uridine => UMP. ATP + Uridine <=> ADP + UMP (R00964, EC 2.7.1.48). Catalysed by uridine kinase: DR864_18175.
- Uridine => UMP. UTP + Uridine <=> UDP + UMP (R00967). Catalysed by uridine kinase: DR864_18175.
- Uridine => UMP. GTP + Uridine <=> GDP + UMP (R00968, EC 2.7.1.48). Catalysed by uridine kinase: DR864_18175.
- Uridine => UMP. ITP + Uridine <=> IDP + UMP (R00970). Catalysed by uridine kinase: DR864_18175.
- Uridine => UMP. dGTP + Uridine <=> dGDP + UMP (R01880). Catalysed by uridine kinase: DR864_18175.
- Uridine => UMP. dTTP + Uridine <=> dTDP + UMP (R02097). Catalysed by uridine kinase: DR864_18175.
- Uridine => UMP. dCTP + Uridine <=> dCDP + UMP (R02327). Catalysed by uridine kinase: DR864_18175.
- Uridine => UMP. dUTP + Uridine <=> dUDP + UMP (R02332). Catalysed by uridine kinase: DR864_18175.
- dUMP => Deoxyuridine. dUMP + H2O <=> Deoxyuridine + Orthophosphate (R02102, EC 3.1.3.5). Catalysed by 5'-nucleotidase: DR864_02060, DR864_09890; 5'/3'-nucleotidase: DR864_24705.
- Deoxyuridine => dUMP. ATP + Deoxyuridine <=> ADP + dUMP (R02099, EC 2.7.1.21). Catalysed by thymidine kinase: DR864_13645.
- dTMP => Thymidine. dTMP + H2O <=> Thymidine + Orthophosphate (R01569, EC 3.1.3.5). Catalysed by 5'-nucleotidase: DR864_02060, DR864_09890; 5'/3'-nucleotidase: DR864_24705.
- Thymidine => dTMP. ATP + Thymidine <=> ADP + dTMP (R01567, EC 2.7.1.21). Catalysed by thymidine kinase: DR864_13645.
- dTTP => dTMP. dTTP + H2O <=> dTMP + Diphosphate (R11323, EC 3.6.1.-). Catalysed by nucleoside triphosphate pyrophosphatase: maf (DR864_15930).
- UTP => UMP. UTP + H2O <=> UMP + Diphosphate (R00662, EC 3.6.1.-). Catalysed by nucleoside triphosphate pyrophosphatase: maf.
- CTP => CMP. CTP + H2O <=> CMP + Diphosphate (R00515, EC 3.6.1.-). Catalysed by nucleoside triphosphate pyrophosphatase: maf.
- Cytidine => CMP. ATP + Cytidine <=> ADP + CMP (R00513, EC 2.7.1.48). Catalysed by uridine kinase: DR864_18175.
- CMP => Cytidine. CMP + H2O <=> Cytidine + Orthophosphate (R00511, EC 3.1.3.5). Catalysed by 5'-nucleotidase: DR864_02060, DR864_09890; 5'/3'-nucleotidase: DR864_24705.
- Cytidine => CMP. UTP + Cytidine <=> UDP + CMP (R00516). Catalysed by uridine kinase: DR864_18175.
- CMP <=> CDP. ATP + CMP <=> ADP + CDP (R00512, EC 2.7.4.25). Catalysed by CMP/dCMP kinase: DR864_10665.
- dCMP => dUMP. dCMP + H2O <=> dUMP + Ammonia (R01663, EC 3.5.4.12). Catalysed by dCMP deaminase: DR864_26790.
- dCMP => Deoxycytidine. dCMP + H2O <=> Deoxycytidine + Orthophosphate (R01664, EC 3.1.3.5). Catalysed by 5'-nucleotidase: DR864_02060, DR864_09890; 5'/3'-nucleotidase: DR864_24705.
- Deoxycytidine => dCMP. ATP + Deoxycytidine <=> ADP + dCMP (R01666, EC 2.7.1.74). Catalysed by deoxyadenosine/deoxycytidine kinase: DR864_24665.
- dCMP <=> dCDP. ATP + dCMP <=> ADP + dCDP (R01665, EC 2.7.4.25). Catalysed by CMP/dCMP kinase: DR864_10665.
- 2'-Deoxy-5-hydroxymethylcytidine-5'-diphosphate => 2'-Deoxy-5-hydroxymethylcytidine-5'-triphosphate. 2'-Deoxy-5-hydroxymethylcytidine-5'-diphosphate + ATP <=> 2'-Deoxy-5-hydroxymethylcytidine-5'-triphosphate + ADP (R00139, EC 2.7.4.6). Catalysed by nucleoside-diphosphate kinase: DR864_20620.
- Cytidine => CMP. GTP + Cytidine <=> GDP + CMP (R00517, EC 2.7.1.48). Catalysed by uridine kinase: DR864_18175.
- Cytidine => CMP. dATP + Cytidine <=> dADP + CMP (R01548). Catalysed by uridine kinase: DR864_18175.
- Cytidine => CMP. dGTP + Cytidine <=> dGDP + CMP (R02091). Catalysed by uridine kinase: DR864_18175.
- Cytidine => CMP. dCTP + Cytidine <=> dCDP + CMP (R02371). Catalysed by uridine kinase: DR864_18175.
- Cytidine => CMP. dUTP + Cytidine <=> dUDP + CMP (R02372). Catalysed by uridine kinase: DR864_18175.
- 3'-UMP => Uridine. 3'-UMP + H2O <=> Uridine + Orthophosphate (R01877, EC 3.1.3.6). Catalysed by 5'/3'-nucleotidase: DR864_24705.
- 3'-CMP => Cytidine. 3'-CMP + H2O <=> Cytidine + Orthophosphate (R02370, EC 3.1.3.6). Catalysed by 5'/3'-nucleotidase: DR864_24705.

This pathway is Pyrimidine metabolism - Runella rosea.
KEGG pathway run00240
Class: Metabolism > Nucleotide metabolism

Modules complete in this genome:
- Pyrimidine ribonucleotide biosynthesis, UMP => UDP/UTP,CDP/CTP (M00052)
- Deoxyribonucleotide biosynthesis, ADP/GDP/CDP/UDP => dATP/dGTP/dCTP/dUTP (M00053)
